# Cell wall organisation > cutin and suberin > cuticular lipid formation > alkane-forming pathway > CER1-CER3 alkane-forming complex > aldehyde decarbonylase component CER1

Organism: Olea europaea
Source: MapMan bin assignment (PLAZA 5.0)

Genes assigned to this bin (4):
Oeu002892.1, Oeu013002.1, Oeu024382.1, Oeu034862.1

Identifier: 21.9.1.7.1.1
Parent bin: Cell wall organisation > cutin and suberin > cuticular lipid formation > alkane-forming pathway > CER1-CER3 alkane-forming complex
